# Phenylalanine, tyrosine and tryptophan biosynthesis - Halomicrobium sp. LC1Hm
KEGG pathway hall00400
Organism: Halomicrobium sp. LC1Hm (Prokaryotes > Archaea > Methanobacteriota > Halomicrobium)
The steps and any description are KEGG's general ones. This genome's genes are matched to them by orthology.
Class: Metabolism > Amino acid metabolism

Tryptophan biosynthesis, chorismate => tryptophan (module M00023, complete in this genome):
Step 1: Chorismate => Anthranilate. Chorismate + Ammonia <=> Anthranilate + Pyruvate + H2O (R00985, EC 4.1.3.27). Catalysed by anthranilate synthase component I: trpE (LC1Hm_1067), trpE2 (LC1Hm_2281); anthranilate synthase component II: trpG (LC1Hm_1066), trpG2 (LC1Hm_2280). Alternatively: Chorismate + L-Glutamine <=> Anthranilate + Pyruvate + L-Glutamate (R00986, EC 4.1.3.27). Catalysed by anthranilate synthase component I: trpE, trpE2; anthranilate synthase component II: trpG, trpG2.
Step 2: Anthranilate <=> N-(5-Phospho-D-ribosyl)anthranilate. N-(5-Phospho-D-ribosyl)anthranilate + Diphosphate <=> Anthranilate + 5-Phospho-alpha-D-ribose 1-diphosphate (R01073, EC 2.4.2.18). Catalysed by anthranilate phosphoribosyltransferase: trpD2 (LC1Hm_1069), trpD (LC1Hm_0739).
Step 3: N-(5-Phospho-D-ribosyl)anthranilate <=> 1-(2-Carboxyphenylamino)-1-deoxy-D-ribulose 5-phosphate (R03509, EC 5.3.1.24). Catalysed by phosphoribosylanthranilate isomerase: trpF (LC1Hm_1068).
Step 4: 1-(2-Carboxyphenylamino)-1-deoxy-D-ribulose 5-phosphate <=> Indoleglycerol phosphate. 1-(2-Carboxyphenylamino)-1-deoxy-D-ribulose 5-phosphate <=> Indoleglycerol phosphate + CO2 + H2O (R03508, EC 4.1.1.48). Catalysed by indole-3-glycerol phosphate synthase: trpC (LC1Hm_2374).
Step 5: Indoleglycerol phosphate <=> L-Tryptophan. L-Serine + Indoleglycerol phosphate <=> L-Tryptophan + D-Glyceraldehyde 3-phosphate + H2O (R02722, EC 4.2.1.20). Catalysed by tryptophan synthase alpha chain: trpA (LC1Hm_2376); tryptophan synthase beta chain: trpB2 (LC1Hm_3114), trpB (LC1Hm_2375).

Shikimate pathway, phosphoenolpyruvate + erythrose-4P => chorismate (module M00022, partly present):
Step 1: Phosphoenolpyruvate + D-Erythrose 4-phosphate => 2-Dehydro-3-deoxy-D-arabino-heptonate 7-phosphate. Reaction R01826. No gene is listed for this step.
Step 2: 2-Dehydro-3-deoxy-D-arabino-heptonate 7-phosphate => 3-Dehydroquinate. Reaction R03083. No gene is listed for this step.
Step 3: 3-Dehydroquinate <=> 3-Dehydroshikimate. 3-Dehydroquinate <=> 3-Dehydroshikimate + H2O (R03084, EC 4.2.1.10). Catalysed by 3-dehydroquinate dehydratase I: aroD (LC1Hm_2382).
Step 4: 3-Dehydroshikimate <=> Shikimate. Shikimate + NADP+ <=> 3-Dehydroshikimate + NADPH + H+ (R02413, EC 1.1.1.25). Catalysed by shikimate dehydrogenase: aroE (LC1Hm_2283).
Step 5: Shikimate => Shikimate 3-phosphate. ATP + Shikimate <=> ADP + Shikimate 3-phosphate (R02412, EC 2.7.1.71). Catalysed by shikimate kinase: aroK (LC1Hm_1474).
Step 6: Shikimate 3-phosphate <=> 5-O-(1-Carboxyvinyl)-3-phosphoshikimate. Phosphoenolpyruvate + Shikimate 3-phosphate <=> Orthophosphate + 5-O-(1-Carboxyvinyl)-3-phosphoshikimate (R03460, EC 2.5.1.19). Catalysed by 3-phosphoshikimate 1-carboxyvinyltransferase: aroA (LC1Hm_1990).
Step 7: 5-O-(1-Carboxyvinyl)-3-phosphoshikimate => Chorismate. 5-O-(1-Carboxyvinyl)-3-phosphoshikimate <=> Chorismate + Orthophosphate (R01714, EC 4.2.3.5). Catalysed by chorismate synthase: aroC (LC1Hm_1989).

Phenylalanine biosynthesis, chorismate => phenylpyruvate => phenylalanine (module M00024, partly present):
Step 1: Chorismate <=> Prephenate (R01715, EC 5.4.99.5). Catalysed by chorismate mutase: pheA1 (LC1Hm_1473).
Step 2: Prephenate => Phenylpyruvate. Prephenate <=> Phenylpyruvate + H2O + CO2 (R01373, EC 4.2.1.51). Catalysed by prephenate dehydratase: pheA2 (LC1Hm_0247).
Step 3: Phenylpyruvate <=> L-Phenylalanine. L-Phenylalanine + 2-Oxoglutarate <=> Phenylpyruvate + L-Glutamate (R00694, EC 2.6.1.1, 2.6.1.9). Catalysed by aspartate aminotransferase: aspB (LC1Hm_1232), aspB2 (LC1Hm_2168), aspB3 (LC1Hm_2298); histidinol-phosphate aminotransferase: hisC (LC1Hm_1735).

Tyrosine biosynthesis, chorismate => HPP => tyrosine (module M00025, partly present):
Step 1: Chorismate <=> Prephenate. Reaction R01715 (pheA1), as in step 1 of module M00024.
Step 2: Prephenate <=> 3-(4-Hydroxyphenyl)pyruvate. Prephenate + NAD+ <=> 3-(4-Hydroxyphenyl)pyruvate + CO2 + NADH + H+ (R01728, EC 1.3.1.12). Catalysed by prephenate dehydrogenase: tyrA (LC1Hm_1462).
Step 3: 3-(4-Hydroxyphenyl)pyruvate <=> L-Tyrosine. L-Tyrosine + 2-Oxoglutarate <=> 3-(4-Hydroxyphenyl)pyruvate + L-Glutamate (R00734, EC 2.6.1.1, 2.6.1.9). Catalysed by aspartate aminotransferase: aspB, aspB2, aspB3; histidinol-phosphate aminotransferase: hisC.

Further reactions:
L-Arogenate => L-Phenylalanine. L-Arogenate <=> L-Phenylalanine + H2O + CO2 (R00691, EC 4.2.1.51). Catalysed by prephenate dehydratase: pheA2.
Indoleglycerol phosphate <=> Indole. Indoleglycerol phosphate <=> Indole + D-Glyceraldehyde 3-phosphate (R02340, EC 4.2.1.20). Catalysed by tryptophan synthase alpha chain: trpA; tryptophan synthase beta chain: trpB2, trpB.
Indole => L-Tryptophan. L-Serine + Indole <=> L-Tryptophan + H2O (R00674, EC 4.2.1.20). Catalysed by tryptophan synthase alpha chain: trpA; tryptophan synthase beta chain: trpB2, trpB.
6-Deoxy-5-ketofructose 1-phosphate + L-Aspartate 4-semialdehyde => 2-Amino-3,7-dideoxy-D-threo-hept-6-ulosonic acid. L-Aspartate 4-semialdehyde + 6-Deoxy-5-ketofructose 1-phosphate <=> 2-Amino-3,7-dideoxy-D-threo-hept-6-ulosonic acid + Hydroxypyruvaldehyde phosphate (R08568, EC 2.2.1.10). Catalysed by fructose-bisphosphate aldolase / 2-amino-3,7-dideoxy-D-threo-hept-6-ulosonate synthase: LC1Hm_2379.
2-Amino-3,7-dideoxy-D-threo-hept-6-ulosonic acid => 3-Dehydroquinate. 2-Amino-3,7-dideoxy-D-threo-hept-6-ulosonic acid + H2O + NAD+ <=> 3-Dehydroquinate + Ammonia + NADH + H+ (R08569, EC 1.4.1.24). Catalysed by 3-dehydroquinate synthase II: LC1Hm_2380.

Modules complete in this genome:
Tryptophan biosynthesis, chorismate => tryptophan (M00023)
